Organism: Bifidobacterium leontopitheci. Proteins placed by automatic annotation (unreviewed entries).

Sub-pathway: GMP from XMP (L-Gln route)
Step 1 of 1: GMP synthase (glutamine-hydrolyzing) (EC 6.3.5.2). Genes: guaA (F7D09_0165, A0A6I1GKB7)
  XMP + L-glutamine + ATP + H2O = GMP + L-glutamate + AMP + diphosphate + 2 H(+) [RHEA:11680]

Pathway: GMP biosynthesis (purine metabolism) in Bifidobacterium leontopitheci.
